Pathway: Histidine metabolism - Roseovarius faecimaris
KEGG pathway rom00340
Organism: Roseovarius faecimaris (Prokaryotes > Bacteria > Alphaproteobacteria > Roseovarius)
Derived from the reference map by orthology, which does not show that the pathway is active here.
Class: Metabolism > Amino acid metabolism

Histidine degradation, histidine => N-formiminoglutamate => glutamate (module M00045, complete in this genome):
(1) L-Histidine => Urocanate. L-Histidine <=> Urocanate + Ammonia (R01168, EC 4.3.1.3). Catalysed by histidine ammonia-lyase: EI983_00620, hutH (EI983_00670).
(2) Urocanate => 4-Imidazolone-5-propanoate. 4-Imidazolone-5-propanoate <=> Urocanate + H2O (R02914, EC 4.2.1.49). Catalysed by urocanate hydratase: EI983_00650.
(3) 4-Imidazolone-5-propanoate => N-Formimino-L-glutamate. 4-Imidazolone-5-propanoate + H2O <=> N-Formimino-L-glutamate (R02288, EC 3.5.2.7). Catalysed by imidazolonepropionase: EI983_00675.
(4) N-Formimino-L-glutamate => N-Formyl-L-glutamate. N-Formimino-L-glutamate + H2O <=> N-Formyl-L-glutamate + Ammonia (R02286, EC 3.5.3.13). Catalysed by formimidoylglutamate deiminase: EI983_00680.
(5) N-Formyl-L-glutamate => L-Glutamate. N-Formyl-L-glutamate + H2O <=> Formate + L-Glutamate (R00525, EC 3.5.1.68). Catalysed by N-formylglutamate deformylase: hutG (EI983_00665).

Histidine biosynthesis, PRPP => histidine (module M00026, partly present):
(1) 5-Phospho-alpha-D-ribose 1-diphosphate <=> 1-(5-Phospho-D-ribosyl)-ATP. 1-(5-Phospho-D-ribosyl)-ATP + Diphosphate <=> ATP + 5-Phospho-alpha-D-ribose 1-diphosphate (R01071, EC 2.4.2.17). Catalysed by ATP phosphoribosyltransferase: EI983_16140; ATP phosphoribosyltransferase regulatory subunit: EI983_16145.
(2) 1-(5-Phospho-D-ribosyl)-ATP => Phosphoribosyl-AMP. 1-(5-Phospho-D-ribosyl)-ATP + H2O <=> Phosphoribosyl-AMP + Diphosphate (R04035, EC 3.6.1.31). Catalysed by phosphoribosyl-ATP pyrophosphohydrolase: EI983_12060.
(3) Phosphoribosyl-AMP => 5-(5-Phospho-D-ribosylaminoformimino)-1-(5-phosphoribosyl)-imidazole-4-carboxamide. Phosphoribosyl-AMP + H2O <=> 5-(5-Phospho-D-ribosylaminoformimino)-1-(5-phosphoribosyl)-imidazole-4-carboxamide (R04037, EC 3.5.4.19). Catalysed by phosphoribosyl-AMP cyclohydrolase: hisI (EI983_07725).
(4) 5-(5-Phospho-D-ribosylaminoformimino)-1-(5-phosphoribosyl)-imidazole-4-carboxamide <=> N-(5'-Phospho-D-1'-ribulosylformimino)-5-amino-1-(5''-phospho-D-ribosyl)-4-imidazolecarboxamide (R04640, EC 5.3.1.16). Catalysed by phosphoribosylformimino-5-aminoimidazole carboxamide ribotide isomerase: EI983_10120, hisA (EI983_12040).
(5) N-(5'-Phospho-D-1'-ribulosylformimino)-5-amino-1-(5''-phospho-D-ribosyl)-4-imidazolecarboxamide => D-erythro-1-(Imidazol-4-yl)glycerol 3-phosphate. N-(5'-Phospho-D-1'-ribulosylformimino)-5-amino-1-(5''-phospho-D-ribosyl)-4-imidazolecarboxamide + L-Glutamine <=> D-erythro-1-(Imidazol-4-yl)glycerol 3-phosphate + 1-(5'-Phosphoribosyl)-5-amino-4-imidazolecarboxamide + L-Glutamate (R04558, EC 4.3.2.10). Catalysed by imidazole glycerol-phosphate synthase subunit HisF: hisF (EI983_12055); imidazole glycerol-phosphate synthase subunit HisH: hisH (EI983_12025).
(6) D-erythro-1-(Imidazol-4-yl)glycerol 3-phosphate => 3-(Imidazol-4-yl)-2-oxopropyl phosphate. D-erythro-1-(Imidazol-4-yl)glycerol 3-phosphate <=> 3-(Imidazol-4-yl)-2-oxopropyl phosphate + H2O (R03457, EC 4.2.1.19). Catalysed by imidazoleglycerol-phosphate dehydratase: hisB (EI983_12020).
(7) 3-(Imidazol-4-yl)-2-oxopropyl phosphate <=> L-Histidinol phosphate. L-Histidinol phosphate + 2-Oxoglutarate <=> 3-(Imidazol-4-yl)-2-oxopropyl phosphate + L-Glutamate (R03243, EC 2.6.1.9). Catalysed by histidinol-phosphate aminotransferase: EI983_03395, EI983_13275, EI983_00340.
(8) L-Histidinol phosphate => L-Histidinol. Reaction R03013. No gene is listed for this step.
(9) L-Histidinol => L-Histidinal. L-Histidinol + NAD+ <=> L-Histidinal + NADH + H+ (R03012, EC 1.1.1.23). Catalysed by histidinol dehydrogenase: hisD (EI983_03360).
(10) L-Histidinal => L-Histidine. L-Histidinal + H2O + NAD+ <=> L-Histidine + NADH + H+ (R01163, EC 1.1.1.23). Catalysed by histidinol dehydrogenase: hisD.

Further reactions:
* Imidazole-4-acetaldehyde => Imidazole-4-acetate. Imidazole-4-acetaldehyde + NAD+ + H2O <=> Imidazole-4-acetate + NADH + H+ (R04065, EC 1.2.1.3). Catalysed by aldehyde dehydrogenase (NAD+): EI983_15095, EI983_16560, EI983_11215.
* N-Methylhistamine => Methylimidazole acetaldehyde. N-Methylhistamine + H2O + Oxygen <=> Methylimidazole acetaldehyde + Ammonia + Hydrogen peroxide (R04674, EC 1.4.3.4). Catalysed by monoamine oxidase: EI983_06690.

Compounds on the reference map, across all species:
L-Glutamate; 2-Oxoglutarate; L-Aspartate; 5-Phospho-alpha-D-ribose 1-diphosphate; L-Histidine; Carnosine; Histamine; N-Formimino-L-glutamate; Urocanate; L-Histidinol; N-Formyl-L-aspartate; N-Formyl-L-glutamate; L-Histidinol phosphate; N(pi)-Methyl-L-histidine; beta-Alanyl-N(pi)-methyl-L-histidine; 3-(Imidazol-4-yl)-2-oxopropyl phosphate; L-Histidinal; 1-(5-Phospho-D-ribosyl)-ATP; Phosphoribosyl-AMP; Imidazole-4-acetate; Imidazol-5-yl-pyruvate; N-Formimino-L-aspartate; 4-Imidazolone-5-propanoate; 1-(5-Phosphoribosyl)imidazole-4-acetate; D-erythro-1-(Imidazol-4-yl)glycerol 3-phosphate; 1-(5'-Phosphoribosyl)-5-amino-4-imidazolecarboxamide; 5-(5-Phospho-D-ribosylaminoformimino)-1-(5-phosphoribosyl)-imidazole-4-carboxamide; N-(5'-Phospho-D-1'-ribulosylformimino)-5-amino-1-(5''-phospho-D-ribosyl)-4-imidazolecarboxamide; N-Methylhistamine; Imidazole-4-acetaldehyde; (1-Ribosylimidazole)-4-acetate; 4-Imidazolone-5-acetate; 4-(beta-Acetylaminoethyl)imidazole; Hydantoin-5-propionate; Imidazole lactate; Ergothioneine; Thiourocanic acid; 4-Oxoglutaramate; Hercynine; Methylimidazole acetaldehyde; Methylimidazoleacetic acid; N-Carbamyl-L-glutamate; Isoglutamine; Formylisoglutamine; Dihydrourocanate; S-(Hercyn-2-yl)-L-cysteine S-oxide; gamma-L-Glutamyl-S-(hercyn-2-yl)-L-cysteine S-oxide

Modules complete in this genome:
* Histidine degradation, histidine => N-formiminoglutamate => glutamate (M00045)

Related pathways:
* Pentose phosphate pathway; Purine metabolism; Alanine, aspartate and glutamate metabolism
